Herpes simplex virus 1 infection - Meleagris gallopavo (turkey)
KEGG pathway mgp05168
Organism: Meleagris gallopavo (turkey) (Eukaryotes > Animals > Birds > Galliformes)
The steps and any description are KEGG's general ones. This genome's genes are matched to them by orthology.
Class: Human Diseases > Infectious disease: viral

Interactions and regulation (reference wiring, genes placed by orthology):
- Key: -> activation, -| inhibition, => induced expression, =| repressed expression, --- binding, -+- dissociation, ..> indirect effect, -/- lost interaction, ... state change.
- TRAF2/TRAF5 ..> CHUK/IKBKB (phosphorylation)
- CHUK/IKBKB phosphorylates NFKBIA
- ITGB3 -> SRC
- SRC -> SYK
- SYK -> CARD9
- 104910743 [TLR2]/109363679 [TLR2]/109363685 [TLR2] -> MYD88
- MYD88 -> the complex of IRAK4 + TRAF6
- the complex of IRAK4 + TRAF6 -> CHUK; the complex of TAB1/TAB2 + MAP3K7
- the complex of TAB1/TAB2 + MAP3K7 -> CHUK/IKBKB
- CHUK -> IRF7
- IRF7 => LOC104915046; LOC109363864
- NFKB1 => BIRC2; NFKB1
- C3 --- C5
- TLR3 -> TICAM1
- TICAM1 -> the complex of IRAK4 + TRAF6
- NFKB1 => IL1RN; LOC100545187; IL6; IL12A/IL12B
- IFIH1 -> MAVS
- MAVS -> the complex of IRAK4 + TRAF6; TRAF3
- TRAF3 -> the complex of IKBKE + TBK1
- the complex of IKBKE + TBK1 -> IRF7 (phosphorylation)
- CGAS -> Cyclic GMP-AMP
- Cyclic GMP-AMP -> STING1
- STING1 --- TBK1
- TBK1 -> IRF7
- EIF2AK2/104909671 [EIF2AK2] phosphorylates EIF2S1
- PPP1CB/PPP1CC/PPP1CA -| EIF2S1 (dephosphorylation)
- 2-5A -> RNASEL
- LOC104915046/LOC109363864 -> IFNAR1/IFNAR2
- IFNAR1/IFNAR2 --- JAK1/TYK2
- JAK1/TYK2 -> STAT1/STAT2 (phosphorylation)
- STAT1/STAT2 => EIF2AK2/104909671 [EIF2AK2]
- IFNG -> IFNGR1/IFNGR2
- IFNGR1/IFNGR2 --- JAK1/JAK2
- JAK1/JAK2 -> STAT1 (phosphorylation)
- STAT1 => EIF2AK2/104909671 [EIF2AK2]
- SOCS3 -| JAK1/TYK2
- the complex of TAP1 group (TAP1, TAP2, 100545399 [ABCB2], 100549494 [ABCB3]) + 100539989 [TAPBP] --- the complex of PDIA3 + CALR/CALR3
- the complex of PDIA3 + CALR/CALR3 --- LOC100545817/LOC100546931/104916485 [MHC1]
- LOC100545817/LOC100546931/104916485 [MHC1] --- B2M
- CD74 --- DMA group (DMA, DMB2, 100547088 [MHC2], 104913632 [MHC2], 104916321 [MHC2], 104916737 [MHC2], 104916784 [MHC2])
- SRPK1 -> SRSF2 group (SRSF2, SRSF3, SRSF5, SRSF4, SRSF6, 100549826 [SRSF4_5_6], LOC100542161, LOC104909563, 104915840 [SRSF7]) (phosphorylation)
- PIK3CD group (PIK3CD, PIK3CA, PIK3CB, PIK3R1, PIK3R2, PIK3R3) -> Phosphatidylinositol-3,4,5-trisphosphate
- Phosphatidylinositol-3,4,5-trisphosphate -> AKT1/AKT3/LOC104916841
- AKT1/AKT3/LOC104916841 -| the complex of TSC1 + TSC2
- the complex of TSC1 + TSC2 -| RHEB
- RHEB -> MTOR
- MTOR -| EIF4EBP1
- FASLG -> FAS
- FAS -> FADD
- FADD -> LOC100541513/LOC100541666
- LOC100541513/LOC100541666 -> CASP3; BID
- BID -> BAK1
- BAK1 -> CYCS
- CYCS -> CASP9
- CASP9 -> CASP3
- TNFRSF1A -> TRADD/100542387 [TRADD] (indirect effect)
- TRADD/100542387 [TRADD] -> FADD
- BCL2 -| BAK1
- APAF1 -> CASP9

Genes:
- PIK3CD (100543492): phosphatidylinositol 4,5-bisphosphate 3-kinase catalytic subunit delta isoform [K00922; EC 2.7.1.153]
- PIK3CA (100546867): phosphatidylinositol 4,5-bisphosphate 3-kinase catalytic subunit alpha isoform [K00922; EC 2.7.1.153]
- PIK3CB (100549172): phosphatidylinositol 4,5-bisphosphate 3-kinase catalytic subunit beta isoform [K00922; EC 2.7.1.153]
- RNASEL (100547585): ribonuclease L [K01165]
- APAF1 (100549497): apoptotic protease-activating factor 1 isoform X1 [K02084]
- BCL2 (100545008): apoptosis regulator Bcl-2 [K02161]
- CASP3 (100548182): LOW QUALITY PROTEIN: caspase-3 [K02187; EC 3.4.22.56]
- FADD (100540536): FAS-associated death domain protein [K02373]
- NFKB1 (100547165): nuclear factor NF-kappa-B p105 subunit isoform X1 [K02580]
- PIK3R1 (100548237): phosphatidylinositol 3-kinase regulatory subunit alpha isoform X1 [K02649]
- PIK3R2 (100549239): phosphatidylinositol 3-kinase regulatory subunit beta [K02649]
- PIK3R3 (100549888): phosphatidylinositol 3-kinase regulatory subunit gamma [K02649]
- TNFRSF1A (100544064): tumor necrosis factor receptor superfamily member 1A isoform X1 [K03158]
- 100542387: tumor necrosis factor receptor type 1-associated DEATH domain protein-like [K03171]
- TRADD (104909247): tumor necrosis factor receptor type 1-associated DEATH domain protein [K03171]
- TRAF2 (100545697): TNF receptor-associated factor 2 isoform X1 [K03173; EC 2.3.2.27]
- TRAF3 (100549776): TNF receptor-associated factor 3 [K03174]
- TRAF6 (100544809): TNF receptor-associated factor 6 [K03175; EC 2.3.2.27]
- EIF2S1 (100550440): translation initiation factor 2 subunit 1 [K03237]
- EIF2B1 (100539625): translation initiation factor eIF-2B subunit alpha [K03239]
- EIF2B5 (100542542): translation initiation factor eIF-2B subunit epsilon [K03240]
- EIF2B3 (100544142): translation initiation factor eIF-2B subunit gamma [K03241]
- EIF2B4 (100547315): translation initiation factor eIF-2B subunit delta [K03680]
- EIF2B2 (100543153): translation initiation factor eIF-2B subunit beta [K03754]
- C3 (100551026): complement C3 [K03990]
- C5 (100538532): complement C5 [K03994]
- FASLG (100551315): tumor necrosis factor ligand superfamily member 6 [K04389]
- FAS (100550139): tumor necrosis factor receptor superfamily member 6 isoform X1 [K04390]
- LOC100541513 (100541513): caspase-8 [K04398; EC 3.4.22.61]
- LOC100541666 (100541666): caspase-8-like [K04398; EC 3.4.22.61]
- CASP9 (100550410): caspase-9 [K04399; EC 3.4.22.62]
- TAB1 (100543083): TGF-beta-activated kinase 1 and MAP3K7-binding protein 1 [K04403]
- TAB2 (100540789): TGF-beta-activated kinase 1 and MAP3K7-binding protein 2 [K04404]
- MAP3K7 (100539749): mitogen-activated protein kinase kinase kinase 7 isoform X1 [K04427; EC 2.7.11.25]
- JAK2 (100548880): LOW QUALITY PROTEIN: tyrosine-protein kinase JAK2 [K04447; EC 2.7.10.2]
- AKT1 (100539659): RAC-alpha serine/threonine-protein kinase [K04456; EC 2.7.11.1]
- AKT3 (100545672): RAC-gamma serine/threonine-protein kinase isoform X2 [K04456; EC 2.7.11.1]
- LOC104916841 (104916841): RAC-beta serine\/threonine-protein kinase [K04456; EC 2.7.11.1]
- CHUK (100542478): inhibitor of nuclear factor kappa-B kinase subunit alpha [K04467; EC 2.7.11.10]
- IL1RN (100034741): interleukin 1 receptor antagonist [K04519]
- BCL2L1 (100539573): bcl-2-like protein 1 [K04570]
- IFNG (100543502): interferon gamma [K04687]
- SOCS3 (100547594): suppressor of cytokine signaling 3 [K04696]
- BID (100548073): BH3-interacting domain death agonist isoform X1 [K04726]
- MYD88 (100541304): myeloid differentiation primary response protein MyD88 [K04729]
- IRAK4 (100538968): interleukin-1 receptor-associated kinase 4 isoform X1 [K04733; EC 2.7.11.1]
- NFKBIA (100549878): NF-kappa-B inhibitor alpha [K04734]
- IFNAR1 (100542669): interferon alpha/beta receptor 1 [K05130]
- IFNAR2 (100539587): interferon alpha/beta receptor 2 isoform X1 [K05131]
- IFNGR1 (100550637): interferon gamma receptor 1 [K05132]
- IFNGR2 (100542511): interferon gamma receptor 2 [K05133]
- TLR3 (100549004): toll-like receptor 3 [K05401]
- IL6 (100548599): interleukin-6 [K05405]
- IL12A (100542954): interleukin-12 subunit alpha [K05406]
- TBK1 (100542773): LOW QUALITY PROTEIN: serine/threonine-protein kinase TBK1 [K05410; EC 2.7.11.10]
- LOC104915046 (104915046): interferon alpha-7-like [K05414]
- LOC109363864 (109363864): interferon type B-like [K05415]
- IL12B (100303696): interleukin-12 subunit beta [K05425]
- 100545399: antigen peptide transporter 1-like [K05653; EC 7.4.2.14]
- TAP1 (104913621): antigen peptide transporter 1 [K05653; EC 7.4.2.14]
- 100549494: antigen peptide transporter 2-like [K05654; EC 7.4.2.14]
- TAP2 (104913620): LOW QUALITY PROTEIN: antigen peptide transporter 2-like [K05654; EC 7.4.2.14]
- SRC (100547597): proto-oncogene tyrosine-protein kinase Src [K05704; EC 2.7.10.2]
- TICAM1 (100541581): toll-like receptor adapter molecule 1 [K05842]
- SYK (104909903): tyrosine-protein kinase SYK [K05855; EC 2.7.10.2]
- NECTIN1 (100549644): nectin-1 isoform X1 [K06081]
- PPP1CB (100544698): serine/threonine-protein phosphatase PP1-beta catalytic subunit [K06269; EC 3.1.3.16]
- PPP1CC (100546973): serine/threonine-protein phosphatase PP1-gamma catalytic subunit [K06269; EC 3.1.3.16]
- PPP1CA (100550782): serine/threonine-protein phosphatase PP1-alpha catalytic subunit [K06269; EC 3.1.3.16]
- ITGB3 (100540307): integrin beta-3 [K06493]
- CD74 (100550150): HLA class II histocompatibility antigen gamma chain isoform X1 [K06505]
- LOC100545817 (100545817): class I histocompatibility antigen, F10 alpha chain isoform X1 [K06751]
- LOC100546931 (100546931): class I histocompatibility antigen, F10 alpha chain-like [K06751]
- 104916485: class I histocompatibility antigen, F10 alpha chain-like [K06751]
- 100547088: class II histocompatibility antigen, B-L beta chain-like [K06752]
- DMA (100549648): class II histocompatibility antigen, M alpha chain [K06752]
- DMB2 (100550217): LOW QUALITY PROTEIN: HLA class II histocompatibility antigen, DM beta chain [K06752]
- 104913632: class II histocompatibility antigen, B-L beta chain [K06752]
- 104916321: HLA class II histocompatibility antigen, DM beta chain-like [K06752]
- 104916737: class II histocompatibility antigen, B-L beta chain-like [K06752]
- 104916784: class II histocompatibility antigen, B-L beta chain [K06752]
- MTOR (100547037): serine/threonine-protein kinase mTOR [K07203; EC 2.7.11.1]
- EIF4EBP1 (100546275): LOW QUALITY PROTEIN: eukaryotic translation initiation factor 4E-binding protein 1 [K07205]
- TSC1 (100539473): hamartin isoform X1 [K07206]
- TSC2 (100542960): tuberin isoform X3 [K07207]
- RHEB (100545017): LOW QUALITY PROTEIN: GTP-binding protein Rheb [K07208]
- IKBKB (100542558): inhibitor of nuclear factor kappa-B kinase subunit beta [K07209; EC 2.7.11.10]
- IKBKE (100548215): inhibitor of nuclear factor kappa-B kinase subunit epsilon isoform X2 [K07211; EC 2.7.11.10]
- 100541480: tyrosine-protein phosphatase non-receptor type 11-like [K07293; EC 3.1.3.48]
- PTPN11 (100550508): tyrosine-protein phosphatase non-receptor type 11 isoform X1 [K07293; EC 3.1.3.48]
- B2M (100539873): beta-2-microglobulin [K08055]
- PDIA3 (100538384): protein disulfide-isomerase A3 [K08056; EC 5.3.4.1]
- CALR (100549034): calreticulin [K08057]
- CALR3 (116217500): calreticulin [K08057]
- 100539989: TAP binding protein (tapasin) [K08058]
- CYCS (100549365): cytochrome c [K08738]
- POU2F1 (100542978): POU domain, class 2, transcription factor 1 isoform X2 [K09364]
- POU2F3 (100549184): POU domain, class 2, transcription factor 3 [K09364]
- IRF7 (100545324): interferon regulatory factor 7 [K09447]
- TRAF5 (100541595): TNF receptor-associated factor 5 [K09849]
- PML (104912756): protein PML [K10054; EC 2.3.2.-]
- 104912761: protein PML-like [K10054; EC 2.3.2.-]
- 104910743: toll-like receptor 2 type-1 [K10159]
- 109363679: toll-like receptor 2 type-1 [K10159]
- 109363685: toll-like receptor 2 type-2 [K10159]
- JAK1 (100551269): tyrosine-protein kinase JAK1-like [K11217; EC 2.7.10.2]
- TYK2 (100542141): non-receptor tyrosine-protein kinase TYK2 [K11219; EC 2.7.10.2]
- STAT1 (100544816): signal transducer and activator of transcription 1-alpha/beta [K11220]
- STAT2 (104916177): LOW QUALITY PROTEIN: signal transducer and activator of transcription 2 [K11221]
- LOC100545187 (100545187): C-C motif chemokine 5 [K12499]
- IFIH1 (100545639): interferon-induced helicase C domain-containing protein 1 [K12647; EC 5.6.2.6]
- MAVS (100540843): mitochondrial antiviral-signaling protein [K12648]
- STING1 (104913212): stimulator of interferon genes protein [K12654]
- CARD9 (100546924): caspase recruitment domain-containing protein 9 [K12794]
- ALYREF (100545751): THO complex subunit 4 [K12881]
- SRSF2 (100548975): serine/arginine-rich splicing factor 2 [K12891]
- SRSF3 (100541381): serine/arginine-rich splicing factor 3 [K12892]
- SRSF5 (100538990): serine/arginine-rich splicing factor 5 [K12893]
- SRSF4 (100547039): LOW QUALITY PROTEIN: serine/arginine-rich splicing factor 4 [K12893]
- 100549826: serine/arginine-rich splicing factor 5-like [K12893]
- SRSF6 (100550929): serine/arginine-rich splicing factor 6 [K12893]
- LOC100542161 (100542161): serine/arginine-rich splicing factor 7-like isoform X1 [K12896]
- LOC104909563 (104909563): serine/arginine-rich splicing factor 7-like [K12896]
- 104915840: serine/arginine-rich splicing factor 7 [K12896]
- BAK1 (100544475): bcl-2 homologous antagonist/killer [K14021]
- SRPK1 (100546678): SRSF protein kinase 1 [K15409; EC 2.7.11.1]
- BIRC2 (100543708): baculoviral IAP repeat-containing protein 2 [K16060]
- EIF2AK2 (100543196): interferon-induced, double-stranded RNA-activated protein kinase-like [K16195; EC 2.7.11.1]
- 104909671: interferon-induced, double-stranded RNA-activated protein kinase-like [K16195; EC 2.7.11.1]
- CGAS (100549716): cyclic GMP-AMP synthase [K17834; EC 2.7.7.86]
- TAPBPL (100539181): tapasin-related protein [K28445]
